Vitamins and Cofactor Biosynthesis in Pseudooceanicola nanhaiensis DSM 18065
Subsystem of EMBL GEMs Pseudooceanicola nanhaiensis DSM 18065, a genome-scale metabolic model of Pseudooceanicola nanhaiensis DSM 18065. It holds 6 reactions and 4 genes.
The model file names no subsystems; reactions are grouped by the subsystem or pathway that their identifiers have in BiGG, VMH, KEGG or MetaCyc, so a group may be only a fragment of its pathway.

1. Acyl Carrier Protein Synthase (ACPS), EC 3.6.1.-
   Coenzyme A + H2O -> 2 H+ + Pantetheine 4'-phosphate + Adenosine 3',5'-bisphosphate  (cytosol)
   Genes: Q344_RS0112455 [WP_028287827_1]

2. Oxygen Independent coproporphyrinogen-III oxidase (CPPPGOAN2)
   2 S-Adenosyl-L-methionine + Coproporphyrinogen III + 2 Nicotinamide adenine dinucleotide phosphate - reduced + 2 Ferredoxin (oxidized form 4:2) -> 2 CO2 + 2 5'-Deoxyadenosine + 2 H+ + 2 L-Methionine + 2 Nicotinamide adenine dinucleotide phosphate + Protoporphyrinogen IX + 2 Ferredoxin (reduced form 4:2)  (cytosol)
   Genes: hemW [WP_051630599_1]

3. Hydroxymethylpyrimidine kinase (CTP) (HMPK2)
   4-Amino-5-hydroxymethyl-2-methylpyrimidine + CTP -> 4-Amino-2-methyl-5-phosphomethylpyrimidine + CDP + H+  (cytosol)
   Genes: WP_028288500.1

4. Hydroxymethylpyrimidine kinase (UTP) (HMPK3)
   4-Amino-5-hydroxymethyl-2-methylpyrimidine + UTP -> 4-Amino-2-methyl-5-phosphomethylpyrimidine + H+ + UDP  (cytosol)
   Genes: WP_028288500.1

5. Hydroxymethylpyrimidine kinase (GTP) (HMPK4)
   4-Amino-5-hydroxymethyl-2-methylpyrimidine + GTP -> 4-Amino-2-methyl-5-phosphomethylpyrimidine + GDP + H+  (cytosol)
   Genes: WP_028288500.1

6. Phosphopantothenate-cysteine ligase (PPNCL), EC 6.3.2.5
   D-4'-Phosphopantothenate + CTP + L-Cysteine -> N-((R)-4-Phosphopantothenoyl)-L-cysteine + CDP + H+ + Phosphate  (cytosol)
   Genes: coaBC [WP_028287528_1]